Regulon: Scf00016.g2298 targets
Species: Utricularia gibba
Database: PlantRegMap
Method: promoter motif matches that lie in conserved elements or pass the FunTFBS conservation filter

Targets with a functional binding site (FunTFBS) (14):
Scf00019.g2647, Scf00042.g4813, Scf00060.g6180, Scf00104.g8679, Scf00104.g8680, Scf00117.g9282, Scf00117.g9283, Scf00201.g12357, Scf00225.g13128, Scf00225.g13129, Scf00232.g13333, Scf00232.g13334, Scf00432.g17573, Scf00432.g17574

Targets with a motif in a conserved element (72):
Scf00001.g264, Scf00001.g82, Scf00002.g428, Scf00002.g498, Scf00006.g1151, Scf00007.g1234, Scf00007.g1301, Scf00013.g1941, Scf00016.g2298, Scf00017.g2488, Scf00019.g2746, Scf00021.g2915, Scf00030.g3788, Scf00035.g4246, Scf00041.g4716, Scf00041.g4729, Scf00046.g5186, Scf00063.g6404, Scf00063.g6405, Scf00067.g6614, Scf00068.g6695, Scf00068.g6706, Scf00082.g7461, Scf00092.g8009, Scf00092.g8010,
Scf00093.g8073, Scf00096.g8268, Scf00111.g8985, Scf00127.g9793, Scf00136.g10143, Scf00149.g10600, Scf00149.g10611, Scf00153.g10742, Scf00156.g10881, Scf00160.g11043, Scf00164.g11199, Scf00183.g11748, Scf00202.g12412, Scf00202.g12413, Scf00204.g12462, Scf00229.g13246, Scf00230.g13286, Scf00237.g13472, Scf00239.g13526, Scf00286.g14695, Scf00290.g14785, Scf00322.g15448, Scf00357.g16186, Scf00357.g16187, Scf00364.g16328,
Scf00371.g16440, Scf00394.g16889, Scf00397.g16962, Scf00416.g17296, Scf00416.g17297, Scf00419.g17361, Scf00419.g17362, Scf00448.g17846, Scf00490.g18551, Scf00497.g18633, Scf00541.g19239, Scf00541.g19240, Scf00578.g19706, Scf00634.g20288, Scf00669.g20666, Scf00693.g20869, Scf00698.g20922, Scf00705.g20985, Scf00936.g22820, Scf00936.g22821, Scf01083.g23630, Scf01284.g24410
